DNA replication in Peptoniphilus faecalis

Class: Genetic information processing. Proteins placed by automatic annotation (unreviewed entries).

Member: ribonucleoside-diphosphate reductase (EC 1.17.4.1). Genes: HKO22_08170 (A0A848RJV8)
  a 2'-deoxyribonucleoside 5'-diphosphate + [thioredoxin]-disulfide + H2O = a ribonucleoside 5'-diphosphate + [thioredoxin]-dithiol [RHEA:23252]
Other members. Genes: HKO22_08165 (A0ACD6AZL7)
